Pathway: Fc epsilon RI signaling pathway - Papio anubis (olive baboon)
KEGG pathway panu04664
Organism: Papio anubis (olive baboon) (Eukaryotes > Animals > Mammals > Primates)
Derived from the reference map by orthology, which does not show that the pathway is active here.
Class: Organismal Systems > Immune system

Fc epsilon RI-mediated signaling pathways in mast cells are initiated by the interaction of antigen (Ag) with IgE bound to the extracellular domain of the alpha chain of Fc epsilon RI. The activation pathways are regulated both positively and negatively by the interactions of numerous signaling molecules. Mast cells that are thus activated release preformed granules which contain biogenic amines (especially histamines) and proteoglycans (especially heparin). The activation of phospholipase A2 causes the release of membrane lipids followed by development of lipid mediators such as leukotrienes (LTC4, LTD4 and LTE4) and prostaglandins (especially PDG2). There is also secretion of cytokines, the most important of which are TNF-alpha, IL-4 and IL-5. These mediators and cytokines contribute to inflammatory responses.

[Interactions and regulation (reference wiring, genes placed by orthology)]
101004461 [IGH] activates the complex of MS4A2 + FCER1A + FCER1G.
INPP5D inhibits Phosphatidylinositol-3,4,5-trisphosphate.
Phosphatidylinositol-3,4,5-trisphosphate binds PLCG1/PLCG2.
PLCG1/PLCG2 activates D-myo-Inositol 1,4,5-trisphosphate.
LYN activates MS4A2, FCER1G, BTK and SYK by phosphorylation.
LYN inhibits FYN.
BTK activates PLCG1/PLCG2 by phosphorylation.
FYN activates GAB2 by phosphorylation.
GAB2 activates PIK3CD group (PIK3CD, PIK3CA, PIK3CB, PIK3R1, PIK3R3, PIK3R2).
PIK3CD group activates PDPK1 and RAC1/RAC2/RAC3.
PDPK1 activates AKT2/AKT3/AKT1.
RAC1/RAC2/RAC3 activates MAP2K4/MAP2K7 and MAP2K3/MAP2K6.
MAP2K3/MAP2K6 activates MAPK12 group (MAPK12, MAPK11, MAPK14, MAPK13).
MAP2K4/MAP2K7 activates MAPK10/MAPK8/MAPK9.
SYK activates PLCG1/PLCG2, PIK3CD group, LCP2, VAV1/VAV2/VAV3 and LAT by phosphorylation.
SYK activates GAB2.
SYK binds FCER1G.
LCP2 activates PLCG1/PLCG2 and VAV1/VAV2/VAV3.
VAV1/VAV2/VAV3 activates RAC1/RAC2/RAC3.
LAT activates GRB2.
GRB2 activates SOS2/SOS1.
SOS2/SOS1 activates HRAS/KRAS/NRAS.
HRAS/KRAS/NRAS activates RAF1.
RAF1 activates MAP2K1/MAP2K2.
MAP2K1/MAP2K2 activates MAPK3/MAPK1 by phosphorylation.
MAPK3/MAPK1 activates PLA2G4E group (PLA2G4E, PLA2G4D, PLA2G4C, PLA2G4F, PLA2G4A, 101000142 [PLA2G4]).
PLA2G4E group activates Arachidonate.
101004461 [IGH] activates the complex of FCER1G + MS4A2 + FCER1A.

[Genes]
ALOX5 (101004229): arachidonate 5-lipoxygenase isoform X1 [K00461; EC 1.13.11.34]
PIK3CD (101002278): LOW QUALITY PROTEIN: phosphatidylinositol 4,5-bisphosphate 3-kinase catalytic subunit delta isoform [K00922; EC 2.7.1.153]
PIK3CA (101004976): phosphatidylinositol 4,5-bisphosphate 3-kinase catalytic subunit alpha isoform isoform X1 [K00922; EC 2.7.1.153]
PIK3CB (101008699): phosphatidylinositol 4,5-bisphosphate 3-kinase catalytic subunit beta isoform isoform X1 [K00922; EC 2.7.1.153]
PLCG1 (101012165): 1-phosphatidylinositol 4,5-bisphosphate phosphodiesterase gamma-1 isoform X2 [K01116; EC 3.1.4.11]
PIK3R1 (100510873): phosphatidylinositol 3-kinase regulatory subunit alpha isoform X4 [K02649]
PIK3R3 (101002971): phosphatidylinositol 3-kinase regulatory subunit gamma isoform X1 [K02649]
PIK3R2 (101009981): phosphatidylinositol 3-kinase regulatory subunit beta [K02649]
PRKCA (101016532): protein kinase C alpha type isoform X4 [K02677; EC 2.7.11.13]
HRAS (101002992): GTPase HRas isoform X2 [K02833]
INPP5D (101007141): phosphatidylinositol 3,4,5-trisphosphate 5-phosphatase 1 isoform X1 [K03084; EC 3.1.3.86]
SOS2 (101003749): son of sevenless homolog 2 isoform X1 [K03099]
SOS1 (101022024): son of sevenless homolog 1 isoform X1 [K03099]
GRB2 (101002675): growth factor receptor-bound protein 2 [K04364]
RAF1 (101009029): RAF proto-oncogene serine/threonine-protein kinase isoform X1 [K04366; EC 2.7.11.1]
MAP2K1 (101008394): dual specificity mitogen-activated protein kinase kinase 1 isoform X1 [K04368; EC 2.7.12.2]
MAP2K2 (101004074): dual specificity mitogen-activated protein kinase kinase 2 isoform X1 [K04369; EC 2.7.12.2]
MAPK3 (101006756): mitogen-activated protein kinase 3 isoform X1 [K04371; EC 2.7.11.24]
MAPK1 (101012041): mitogen-activated protein kinase 1 [K04371; EC 2.7.11.24]
RAC1 (101003935): ras-related C3 botulinum toxin substrate 1 isoform X1 [K04392]
MAP2K4 (101015667): dual specificity mitogen-activated protein kinase kinase 4 isoform X2 [K04430; EC 2.7.12.2]
MAP2K7 (101011807): dual specificity mitogen-activated protein kinase kinase 7 isoform X1 [K04431; EC 2.7.12.2]
MAP2K3 (101012583): dual specificity mitogen-activated protein kinase kinase 3 isoform X2 [K04432; EC 2.7.12.2]
MAP2K6 (101001515): dual specificity mitogen-activated protein kinase kinase 6 isoform X4 [K04433; EC 2.7.12.2]
MAPK10 (101005010): mitogen-activated protein kinase 10 isoform X3 [K04440; EC 2.7.11.24]
MAPK8 (101019884): mitogen-activated protein kinase 8 isoform X1 [K04440; EC 2.7.11.24]
MAPK9 (101022320): mitogen-activated protein kinase 9 isoform X1 [K04440; EC 2.7.11.24]
MAPK12 (101001103): mitogen-activated protein kinase 12 isoform X2 [K04441; EC 2.7.11.24]
MAPK11 (101002393): mitogen-activated protein kinase 11 [K04441; EC 2.7.11.24]
MAPK14 (101024189): mitogen-activated protein kinase 14 isoform X1 [K04441; EC 2.7.11.24]
MAPK13 (101024771): mitogen-activated protein kinase 13 [K04441; EC 2.7.11.24]
AKT2 (100381179): RAC-beta serine/threonine-protein kinase [K04456; EC 2.7.11.1]
AKT3 (100997634): RAC-gamma serine/threonine-protein kinase isoform X1 [K04456; EC 2.7.11.1]
AKT1 (101000402): RAC-alpha serine/threonine-protein kinase isoform X1 [K04456; EC 2.7.11.1]
IL3 (100137199): interleukin-3 precursor [K04736]
CSF2 (100126743): granulocyte-macrophage colony-stimulating factor precursor [K05427]
IL5 (100137220): interleukin-5 [K05428]
IL4 (100126747): interleukin-4 precursor [K05430]
IL13 (100137221): interleukin-13 precursor [K05435]
FYN (101003717): tyrosine-protein kinase Fyn isoform X1 [K05703; EC 2.7.10.2]
VAV1 (101009516): proto-oncogene vav isoform X1 [K05730]
VAV2 (101015074): guanine nucleotide exchange factor VAV2 isoform X7 [K05730]
VAV3 (101022961): guanine nucleotide exchange factor VAV3 isoform X6 [K05730]
LYN (101025874): tyrosine-protein kinase Lyn isoform X2 [K05854; EC 2.7.10.2]
SYK (101024880): tyrosine-protein kinase SYK isoform X6 [K05855; EC 2.7.10.2]
PLCG2 (101004091): 1-phosphatidylinositol 4,5-bisphosphate phosphodiesterase gamma-2 isoform X1 [K05859; EC 3.1.4.11]
PDPK1 (101006436): 3-phosphoinositide-dependent protein kinase 1 [K06276; EC 2.7.11.1]
101004461: immunoglobulin heavy chain [K06856]
LCP2 (101017970): lymphocyte cytosolic protein 2 [K07361]
LAT (100998726): linker for activation of T-cells family member 1 isoform X1 [K07362]
BTK (101008275): tyrosine-protein kinase BTK isoform X1 [K07370; EC 2.7.10.2]
KRAS (101017528): GTPase KRas isoform X2 [K07827]
NRAS (101026253): GTPase NRas isoform X2 [K07828]
RAC2 (101016465): ras-related C3 botulinum toxin substrate 2 isoform X1 [K07860]
RAC3 (101011983): ras-related C3 botulinum toxin substrate 3 isoform X2 [K07861]
FCER1G (101004255): high affinity immunoglobulin epsilon receptor subunit gamma [K07983]
FCER1A (101003446): high affinity immunoglobulin epsilon receptor subunit alpha [K08089]
MS4A2 (101014234): high affinity immunoglobulin epsilon receptor subunit beta [K08090]
GAB2 (101021815): GRB2-associated-binding protein 2 isoform X2 [K08091]
101000142: cytosolic phospholipase A2 beta [K16342; EC 3.1.1.4]
PLA2G4E (101002468): cytosolic phospholipase A2 epsilon [K16342; EC 3.1.1.4]
PLA2G4D (101002819): cytosolic phospholipase A2 delta [K16342; EC 3.1.1.4]
PLA2G4C (101004198): cytosolic phospholipase A2 gamma [K16342; EC 3.1.1.4]
PLA2G4F (101007440): cytosolic phospholipase A2 zeta [K16342; EC 3.1.1.4]
PLA2G4A (101026142): cytosolic phospholipase A2 [K16342; EC 3.1.1.4]
ALOX5AP (101014617): arachidonate 5-lipoxygenase-activating protein [K20735]
